Organism: Euzebyella marina RN62, genome GCF_003687485.1 (Bacteroidota); 11 of 18 orthologous groups of one pathway present.

- Pgi, Glucose-6-phosphate isomerase (COG0166; EC 5.3.1.9): D1013_RS20010 (WP_121850505.1, 545 aa)
- PfkA, 6-phosphofructokinase, ATP- or PPi-dependent (COG0205; EC 2.7.1.11;EC 2.7.1.90): D1013_RS14275 (WP_121849479.1, 328 aa)
- RbsK, 6-phosphofructokinase, ribokinase family (COG0524; EC 2.7.1.11): D1013_RS00130 (WP_121846953.1, 318 aa), D1013_RS00570 (WP_121847032.1, 308 aa), D1013_RS02365 (WP_121847361.1, 346 aa), D1013_RS11465 (WP_121848963.1, 346 aa)
- Fba, Fructose bisphosphate aldolase, class II (COG0191; EC 4.1.2.13): D1013_RS05875 (WP_121847981.1, 355 aa)
- FbaB, Fructose bisphosphate aldolase, class IA (COG1830; EC 4.1.2.13): D1013_RS07585 (WP_121848268.1, 353 aa)
- TpiA, Triosephosphate isomerase (COG0149; EC 5.3.1.1): D1013_RS16330 (WP_121849846.1, 249 aa)
- GapA, Glyceraldehyde-3-phosphate dehydrogenase (COG0057; EC 1.2.1.12): D1013_RS06140 (WP_121848032.1, 336 aa), D1013_RS07590 (WP_121848269.1, 338 aa), D1013_RS14270 (WP_121849478.1, 333 aa)
- Pgk, 3-phosphoglycerate kinase (COG0126; EC 2.7.2.3): D1013_RS01095 (WP_121847127.1, 396 aa)
- GpmI, Phosphoglycerate mutase, BPG-independent (COG0696; EC 5.4.2.12): D1013_RS00470 (WP_121847014.1, 360 aa), D1013_RS06000 (WP_121848006.1, 505 aa)
- Eno, Enolase (COG0148; EC 4.2.1.11): D1013_RS17105 (WP_121850782.1, 430 aa)
- PykF, Pyruvate kinase (COG0469; EC 2.7.1.40): D1013_RS00605 (WP_121847038.1, 480 aa)
Not found in this genome: Glk (COG0837), Hxk (COG5026), OxdD (COG2140), Pfk2 (COG4809), Fba1 (COG3588), GpmA (COG0588), ApgM (COG3635)

Pathway or system: Glycolysis.
